MapMan bin: Protein biosynthesis > mRNA quality control > NGD No-Go Decay > Ribosome-associated Quality Control (RQC) complex > E3 ubiquitin ligase component LTN1
Species: Triticum aestivum
Database: MapMan bin assignment (PLAZA 5.0)
Identifier: 17.3.3.2.1
Parent bin: Protein biosynthesis > mRNA quality control > NGD No-Go Decay > Ribosome-associated Quality Control (RQC) complex

Genes assigned to this bin (3):
- LOC123087509 (E3 ubiquitin-protein ligase listerin)
- LOC123114417 (E3 ubiquitin-protein ligase listerin)
- LOC123123953 (E3 ubiquitin-protein ligase listerin)
